Organism: Amborella trichopoda. Proteins placed by automatic annotation (unreviewed entries).

Member: tRNA 4-demethylwyosine synthase (AdoMet-dependent) (EC 4.1.3.44). Genes: AMTR_s00059p00037210 (U5D5G3)
  N(1)-methylguanosine(37) in tRNA(Phe) + pyruvate + S-adenosyl-L-methionine = 4-demethylwyosine(37) in tRNA(Phe) + 5'-deoxyadenosine + L-methionine + CO2 + H2O [RHEA:36347]
Member: tRNA(Phe) 7-[(3-amino-3-carboxypropyl)-4-demethylwyosine(37)-N(4)]-methyltransferase (EC 2.1.1.282); tRNA(Phe) (4-demethylwyosine(37)-C(7)) aminocarboxypropyltransferase (EC 2.5.1.114). Genes: AMTR_s00037p00133600 (U5CVJ2)
  4-demethyl-7-[(3S)-3-amino-3-carboxypropyl]wyosine(37) in tRNA(Phe) + S-adenosyl-L-methionine = 7-[(3S)-3-amino-3-carboxypropyl]wyosine(37) in tRNA(Phe) + S-adenosyl-L-homocysteine + H(+) [RHEA:36635]
  4-demethylwyosine(37) in tRNA(Phe) + S-adenosyl-L-methionine = 4-demethyl-7-[(3S)-3-amino-3-carboxypropyl]wyosine(37) in tRNA(Phe) + S-methyl-5'-thioadenosine + H(+) [RHEA:36355]

Pathway: wybutosine-tRNA(Phe) biosynthesis (trna modification) in Amborella trichopoda.
